Protoheme biosynthesis in Zhengella mangrovi

Class: Porphyrin-containing compound metabolism. Proteins placed by automatic annotation (unreviewed entries).

Sub-pathway: protoheme from protoporphyrin-IX
Step 1 of 1: protoporphyrin ferrochelatase (EC 4.98.1.1); coproporphyrin ferrochelatase (EC 4.99.1.9). Genes: hemH (CSC94_09345, A0A2G1QPT9)
  heme b + 2 H(+) = protoporphyrin IX + Fe(2+) [RHEA:22584]
  Fe-coproporphyrin III + 2 H(+) = coproporphyrin III + Fe(2+) [RHEA:49572]
